L-methionine biosynthesis via salvage pathway in Pseudomonas tritici

Class: Amino-acid biosynthesis. Proteins placed by automatic annotation (unreviewed entries).

Sub-pathway: L-methionine from S-methyl-5-thio-alpha-D-ribose 1-phosphate
Step 1 of 6: S-methyl-5-thioribose-1-phosphate isomerase (EC 5.3.1.23). Genes: mtnA (HU722_0009175, A0A8H9YTX5)
  5-(methylsulfanyl)-alpha-D-ribose 1-phosphate = 5-(methylsulfanyl)-D-ribulose 1-phosphate [RHEA:19989]
  5-deoxy-alpha-D-ribose 1-phosphate = 5-deoxy-D-ribulose 1-phosphate [RHEA:61296]
Step 5 of 6: acireductone dioxygenase (Ni(2+)-requiring) (EC 1.13.11.53); acireductone dioxygenase (Fe(2+)-requiring) (EC 1.13.11.54). Genes: mtnD (HU722_0020210, A0A8H9Z0D1)
  1,2-dihydroxy-5-(methylsulfanyl)pent-1-en-3-one + O2 = 3-(methylsulfanyl)propanoate + CO + formate + 2 H(+) [RHEA:14161]
  1,2-dihydroxy-5-(methylsulfanyl)pent-1-en-3-one + O2 = 4-methylsulfanyl-2-oxobutanoate + formate + 2 H(+) [RHEA:24504]
